Fatty acid biosynthesis in Serratia ficaria

Class: Lipid metabolism. Proteins placed by automatic annotation (unreviewed entries).

Member: enoyl-[acyl-carrier-protein] reductase (NADH) (EC 1.3.1.9); trans-2-enoyl-CoA reductase (NAD(+)) (EC 1.3.1.44). Genes: fabV (SAMEA4384070_01994, A0A240BXR5)
  a 2,3-saturated acyl-[ACP] + NAD(+) = a (2E)-enoyl-[ACP] + NADH + H(+) [RHEA:10240]
  a 2,3-saturated acyl-CoA + NAD(+) = a (2E)-enoyl-CoA + NADH + H(+) [RHEA:18177]
Member: beta-ketoacyl-[acyl-carrier-protein] synthase III (EC 2.3.1.180). Genes: fabH (SAMEA4384070_01938, A0A240BUU2)
  malonyl-[ACP] + acetyl-CoA + H(+) = 3-oxobutanoyl-[ACP] + CO2 + CoA [RHEA:12080]
Member: 3-hydroxyacyl-[acyl-carrier-protein] dehydratase (EC 4.2.1.59); trans-2-decenoyl-[acyl-carrier-protein] isomerase (EC 5.3.3.14). Genes: fabA (SAMEA4384070_01789, A0A240BRZ7)
  a (3R)-hydroxyacyl-[ACP] = a (2E)-enoyl-[ACP] + H2O [RHEA:13097]
  (3R)-hydroxydecanoyl-[ACP] = (2E)-decenoyl-[ACP] + H2O [RHEA:41860]
  (2E)-decenoyl-[ACP] = (3Z)-decenoyl-[ACP] [RHEA:23568]
Member: 3-oxoacyl-[acyl-carrier-protein] reductase (EC 1.1.1.100). Genes: fabG_5 (SAMEA4384070_01940, A0A240BUV3)
  a (3R)-hydroxyacyl-[ACP] + NADP(+) = a 3-oxoacyl-[ACP] + NADPH + H(+) [RHEA:17397]
Member: beta-ketoacyl-[acyl-carrier-protein] synthase I (EC 2.3.1.41). Genes: fabB (SAMEA4384070_03485, A0A240C9J3)
  a fatty acyl-[ACP] + malonyl-[ACP] + H(+) = a 3-oxoacyl-[ACP] + holo-[ACP] + CO2 [RHEA:22836]
  (3Z)-decenoyl-[ACP] + malonyl-[ACP] + H(+) = 3-oxo-(5Z)-dodecenoyl-[ACP] + holo-[ACP] + CO2 [RHEA:54940]
Member: beta-ketoacyl-[acyl-carrier-protein] synthase I (EC 2.3.1.41); beta-ketoacyl-[acyl-carrier-protein] synthase II (EC 2.3.1.179). Genes: fabF_3 (SAMEA4384070_01787, A0A240BUN9), fabF_4 (SAMEA4384070_01942, A0A240BUW3)
  a fatty acyl-[ACP] + malonyl-[ACP] + H(+) = a 3-oxoacyl-[ACP] + holo-[ACP] + CO2 [RHEA:22836]
  (9Z)-hexadecenoyl-[ACP] + malonyl-[ACP] + H(+) = 3-oxo-(11Z)-octadecenoyl-[ACP] + holo-[ACP] + CO2 [RHEA:55040]
Member: [acyl-carrier-protein] S-malonyltransferase (EC 2.3.1.39). Genes: fabD (SAMEA4384070_01939, A0A240BUQ4)
  holo-[ACP] + malonyl-CoA = malonyl-[ACP] + CoA [RHEA:41792]
Other members. Genes: acpP_1 (SAMEA4384070_00921, A0A240B1D4), fabF_1 (SAMEA4384070_00930, A0A240B2G1), fabF_2 (SAMEA4384070_00933, A0A240B3Q2), acpP_2 (SAMEA4384070_01941, A0A240BUR4), accB (SAMEA4384070_04380, A0A240CBX7), fabF_5 (SAMEA4384070_03983, A0A240CC08), pksN (SAMEA4384070_04170, A0A240CCX8)
